LPS lipid A biosynthesis in Helicobacter mustelae 12198

Class: Bacterial outer membrane biogenesis. Proteins placed by automatic annotation (unreviewed entries).

Member: UDP-N-acetylglucosamine diphosphorylase (EC 2.7.7.23); glucosamine-1-phosphate N-acetyltransferase (EC 2.3.1.157). Genes: glmU (HMU02420, D3UG83)
  N-acetyl-alpha-D-glucosamine 1-phosphate + UTP + H(+) = UDP-N-acetyl-alpha-D-glucosamine + diphosphate [RHEA:13509]
  alpha-D-glucosamine 1-phosphate + acetyl-CoA = N-acetyl-alpha-D-glucosamine 1-phosphate + CoA + H(+) [RHEA:13725]
Member: UDP-3-O-(3-hydroxymyristoyl)glucosamine N-acyltransferase (EC 2.3.1.191). Genes: lpxD (HMU13370, D3UJB6)
  a UDP-3-O-[(3R)-3-hydroxyacyl]-alpha-D-glucosamine + a (3R)-hydroxyacyl-[ACP] = a UDP-2-N,3-O-bis[(3R)-3-hydroxyacyl]-alpha-D-glucosamine + holo-[ACP] + H(+) [RHEA:53836]
